Pantothenate/CoA biosynthesis in Desulfofarcimen acetoxidans DSM 771

Genome GCF_000024205.1 (Clostridia); 7 of 13 orthologous groups present.

- PanB, Ketopantoate hydroxymethyltransferase (COG0413; EC 2.1.2.11): DTOX_RS01195 (WP_015755914.1, 280 aa)
  (6R)-5,10-methylene-5,6,7,8-tetrahydrofolate + 3-methyl-2-oxobutanoate + H2O = 2-dehydropantoate + (6S)-5,6,7,8-tetrahydrofolate
- PanE, Ketopantoate reductase (COG1893; EC 1.1.1.169): DTOX_RS07645 (WP_015757140.1, 318 aa)
  (R)-pantoate + NADP(+) = 2-dehydropantoate + NADPH + H(+)
- PanD, Aspartate 1-decarboxylase (COG0853; EC 4.1.1.11): DTOX_RS01205 (WP_015755916.1, 127 aa)
  L-aspartate + H(+) = beta-alanine + CO2
- PanC, Pantothenate synthetase (pantoate--beta-alanine ligase, AMP-forming) (COG0414; EC 6.3.2.1): DTOX_RS01200 (WP_015755915.1, 281 aa)
  (R)-pantoate + beta-alanine + ATP = (R)-pantothenate + AMP + diphosphate + H(+)
- CoaBC, Phosphopantothenoylcysteine synthetase (COG0452; EC 4.1.1.36;EC 6.3.2.5): DTOX_RS11340 (WP_015757830.1, 403 aa)
  N-[(R)-4-phosphopantothenoyl]-L-cysteine + H(+) = (R)-4'-phosphopantetheine + CO2; (R)-4'-phosphopantothenate + L-cysteine + CTP = N-[(R)-4-phosphopantothenoyl]-L-cysteine + CMP + diphosphate + H(+)
- CoaD, Phosphopantetheine adenylyltransferase (COG0669; EC 2.7.7.3): DTOX_RS05625 (WP_015756768.1, 165 aa)
  (R)-4'-phosphopantetheine + ATP + H(+) = 3'-dephospho-CoA + diphosphate
- CoaE, Dephospho-CoA kinase (COG0237; EC 2.7.1.24): DTOX_RS11845 (WP_015757930.1, 200 aa)
  3'-dephospho-CoA + ATP = ADP + CoA + H(+)
Not found in this genome: GadA (COG0076), aPPS (COG1701), CoaA (COG1072), PanK (COG5146), PoK (COG1829), CAB4 (COG1019)
